GDP-L-fucose biosynthesis via de novo pathway in Siphonobacter aquaeclarae

Class: Nucleotide-sugar biosynthesis. Proteins placed by automatic annotation (unreviewed entries).

Sub-pathway: GDP-L-fucose from GDP-alpha-D-mannose
Step 2 of 2: GDP-L-fucose synthase (EC 1.1.1.271). Genes: fcl (SAMN04488090_4552, A0A1G9X5I6)
  GDP-beta-L-fucose + NADP(+) = GDP-4-dehydro-alpha-D-rhamnose + NADPH + H(+) [RHEA:18885]
